Pantothenate/CoA biosynthesis in Luteimicrobium xylanilyticum HY-24

Genome GCF_009429125.1 (Actinomycetota); 9 of 13 orthologous groups present.

- PanB, Ketopantoate hydroxymethyltransferase (COG0413; EC 2.1.2.11): KDY119_RS10530 (WP_051136496.1, 282 aa)
- PanE, Ketopantoate reductase (COG1893; EC 1.1.1.169): KDY119_RS17850 (WP_036955583.1, 354 aa)
- PanD, Aspartate 1-decarboxylase (COG0853; EC 4.1.1.11): KDY119_RS02970 (WP_051136856.1, 161 aa)
- GadA, Aspartate 1-decarboxylase (COG0076; EC 4.1.1.11): KDY119_RS01065 (WP_051136881.1, 476 aa), KDY119_RS09215 (WP_153022230.1, 481 aa)
- PanC, Pantothenate synthetase (pantoate--beta-alanine ligase, AMP-forming) (COG0414; EC 6.3.2.1): KDY119_RS02965 (WP_036953611.1, 300 aa)
- CoaA, Pantothenate kinase (COG1072; EC 2.7.1.33): KDY119_RS04240 (WP_051136849.1, 329 aa), KDY119_RS08555 (WP_227994641.1, 225 aa)
- CoaBC, Phosphopantothenoylcysteine synthetase (COG0452; EC 4.1.1.36;EC 6.3.2.5): KDY119_RS09155 (WP_153022228.1, 402 aa)
- CoaD, Phosphopantetheine adenylyltransferase (COG0669; EC 2.7.7.3): KDY119_RS11690 (WP_036949427.1, 162 aa)
- CoaE, Dephospho-CoA kinase (COG0237; EC 2.7.1.24): KDY119_RS08525 (WP_036950338.1, 208 aa)
Not found in this genome: aPPS (COG1701), PanK (COG5146), PoK (COG1829), CAB4 (COG1019)
